A KEGG organism pathway
Organism: Anabaena sp. WA102 (Prokaryotes > Bacteria > Cyanobacteriota > Anabaena)
Derived from the reference map by orthology, which does not show that the pathway is active here.

[Reaction sequence 1]
(1) beta-D-Glucose 6-phosphate => D-Glucono-1,5-lactone 6-phosphate. beta-D-Glucose 6-phosphate + NADP+ <=> D-Glucono-1,5-lactone 6-phosphate + NADPH + H+ (R02736, EC 1.1.1.363, 1.1.1.49). Catalysed by glucose-6-phosphate 1-dehydrogenase: AA650_05480. Alternatively: beta-D-Glucose 6-phosphate + NAD+ <=> D-Glucono-1,5-lactone 6-phosphate + NADH + H+ (R10907, EC 1.1.1.363). Catalysed by glucose-6-phosphate 1-dehydrogenase: AA650_05480.
(2) D-Glucono-1,5-lactone 6-phosphate => 6-Phospho-D-gluconate. D-Glucono-1,5-lactone 6-phosphate + H2O <=> 6-Phospho-D-gluconate (R02035, EC 3.1.1.31). Catalysed by 6-phosphogluconolactonase: AA650_03890.
(3) 6-Phospho-D-gluconate => D-Ribulose 5-phosphate. 6-Phospho-D-gluconate + NADP+ <=> D-Ribulose 5-phosphate + CO2 + NADPH + H+ (R01528, EC 1.1.1.44). Catalysed by 6-phosphogluconate dehydrogenase: AA650_20820. Alternatively: 6-Phospho-D-gluconate + NAD+ <=> D-Ribulose 5-phosphate + CO2 + NADH + H+ (R10221, EC 1.1.1.343). Catalysed by 6-phosphogluconate dehydrogenase: AA650_20820.
(4) D-Ribulose 5-phosphate <=> D-Xylulose 5-phosphate (R01529, EC 5.1.3.1). Catalysed by ribulose-phosphate 3-epimerase: AA650_05725.
(5) From the product of step 3: D-Ribulose 5-phosphate <=> D-Ribose 5-phosphate. D-Ribose 5-phosphate <=> D-Ribulose 5-phosphate (R01056, EC 5.3.1.6). Catalysed by ribose 5-phosphate isomerase A: AA650_08010.
(6) D-Ribose 5-phosphate + D-Xylulose 5-phosphate <=> Sedoheptulose 7-phosphate + D-Glyceraldehyde 3-phosphate. Sedoheptulose 7-phosphate + D-Glyceraldehyde 3-phosphate <=> D-Ribose 5-phosphate + D-Xylulose 5-phosphate (R01641, EC 2.2.1.1). Catalysed by transketolase: AA650_25415.
(7) Sedoheptulose 7-phosphate + D-Glyceraldehyde 3-phosphate <=> D-Erythrose 4-phosphate + D-Fructose 6-phosphate (R08575, EC 2.2.1.2). Catalysed by transaldolase: AA650_15850, AA650_22315.
(8) D-Erythrose 4-phosphate + D-Xylulose 5-phosphate <=> D-Fructose 6-phosphate + D-Glyceraldehyde 3-phosphate. D-Fructose 6-phosphate + D-Glyceraldehyde 3-phosphate <=> D-Erythrose 4-phosphate + D-Xylulose 5-phosphate (R01067, EC 2.2.1.1). Catalysed by transketolase: AA650_25415.
(9) D-Fructose 6-phosphate <=> alpha-D-Glucose 6-phosphate. alpha-D-Glucose 6-phosphate <=> D-Fructose 6-phosphate (R13199, EC 5.3.1.9). Catalysed by glucose-6-phosphate isomerase: pgi (AA650_24130).
(10) alpha-D-Glucose 6-phosphate <=> beta-D-Glucose 6-phosphate (R02739, EC 5.3.1.9). Catalysed by glucose-6-phosphate isomerase: pgi.

[Reaction sequence 2 (genes listed for only part of it)]
(1) D-Ribulose 5-phosphate + Formaldehyde <=> D-arabino-Hex-3-ulose 6-phosphate. Reaction R05338. No gene is listed for this step.
(2) D-arabino-Hex-3-ulose 6-phosphate <=> D-Fructose 6-phosphate. Reaction R05339. No gene is listed for this step.
(3) D-Fructose 6-phosphate => D-Fructose 1,6-bisphosphate. ATP + D-Fructose 6-phosphate <=> ADP + D-Fructose 1,6-bisphosphate (R00756, EC 2.7.1.11). Catalysed by ATP-dependent phosphofructokinase / diphosphate-dependent phosphofructokinase: AA650_01575.
(4) D-Fructose 1,6-bisphosphate <=> D-Glyceraldehyde 3-phosphate. D-Fructose 1,6-bisphosphate <=> Glycerone phosphate + D-Glyceraldehyde 3-phosphate (R01068, EC 4.1.2.13). Catalysed by fructose-bisphosphate aldolase, class II: AA650_22870.

[Further reactions]
- 2-Dehydro-3-deoxy-6-phospho-D-gluconate <=> D-Glyceraldehyde 3-phosphate + Pyruvate (R05605, EC 4.1.2.14). Catalysed by 2-dehydro-3-deoxyphosphogluconate aldolase / (4S)-4-hydroxy-2-oxoglutarate aldolase: AA650_17815.
- D-Ribose 5-phosphate <=> 5-Phospho-alpha-D-ribose 1-diphosphate. ATP + D-Ribose 5-phosphate <=> AMP + 5-Phospho-alpha-D-ribose 1-diphosphate (R01049, EC 2.7.6.1). Catalysed by ribose-phosphate pyrophosphokinase: AA650_12660.
- D-Xylulose 5-phosphate => D-Glyceraldehyde 3-phosphate. D-Xylulose 5-phosphate + Orthophosphate <=> Acetyl phosphate + D-Glyceraldehyde 3-phosphate + H2O (R01621, EC 4.1.2.9). Catalysed by xylulose-5-phosphate/fructose-6-phosphate phosphoketolase: AA650_15785.
- D-Fructose 6-phosphate <=> D-Fructose 1,6-bisphosphate. Diphosphate + D-Fructose 6-phosphate <=> Orthophosphate + D-Fructose 1,6-bisphosphate (R00764, EC 2.7.1.90). Catalysed by ATP-dependent phosphofructokinase / diphosphate-dependent phosphofructokinase: AA650_01575.
- D-Fructose 1,6-bisphosphate => D-Fructose 6-phosphate. D-Fructose 1,6-bisphosphate + H2O <=> D-Fructose 6-phosphate + Orthophosphate (R00762, EC 3.1.3.11). Catalysed by fructose-1,6-bisphosphatase I: AA650_05485; fructose-1,6-bisphosphatase II / sedoheptulose-1,7-bisphosphatase: AA650_17390.
- alpha-D-Glucose 6-phosphate <=> beta-D-Fructose 6-phosphate (R02740, EC 5.3.1.9). Catalysed by glucose-6-phosphate isomerase: pgi.

This pathway is Pentose phosphate pathway - Anabaena sp. WA102.
KEGG pathway awa00030
Class: Metabolism > Carbohydrate metabolism

[Modules complete in this genome]
- Pentose phosphate pathway (Pentose phosphate cycle) (M00004)
- PRPP biosynthesis, ribose-5P => PRPP (M00005)
- Pentose phosphate pathway, oxidative phase, glucose-6P => ribulose-5P (M00006)
- Pentose phosphate pathway, non-oxidative phase, fructose-6P => ribose-5P (M00007)
